Heme biosynthesis in Clostridioides difficile 630

Genome GCF_000009205.2 (Clostridia); 8 of 14 orthologous groups present.

- GlnS, Glutamyl-tRNA synthetase (COG0008; EC 6.1.1.17): CD630_RS00520 (WP_003435581.1, 493 aa), CD630_RS11185 (WP_003428989.1, 554 aa)
- HemB, Delta-aminolevulinic acid dehydratase (porphobilinogen synthase) (COG0113; EC 4.2.1.24): CD630_RS18200 (WP_003437722.1, 321 aa)
- HemC, Porphobilinogen deaminase (COG0181; EC 2.5.1.61): CD630_RS18210 (WP_011861963.1, 301 aa)
- HemD, Uroporphyrinogen-III synthase (COG1587; EC 4.2.1.75): CD630_RS18205 (WP_009898657.1, 499 aa)
- HemE, Uroporphyrinogen-III decarboxylase (COG0407; EC 4.1.1.37): CD630_RS09440 (WP_011861317.1, 340 aa)
- HemN, Coproporphyrinogen III oxidase, SAM-dependent (COG0635; EC 1.3.98.3): CD630_RS13245 (WP_004454756.1, 391 aa), CD630_RS14665 (WP_042741366.1, 518 aa)
- FldA, Protoporphyrinogen IX dehydrogenase (menaquionone) (COG0716; EC 1.3.5.3): CD630_RS02920 (WP_003434727.1, 259 aa), CD630_RS09595 (WP_009896901.1, 253 aa), CD630_RS15095 (WP_003436147.1, 176 aa), CD630_RS16610 (WP_011861832.1, 249 aa)
- CysG2, Siroheme synthase (precorrin-2 oxidase/ferrochelatase domain) (COG1648; EC 1.3.1.76): CD630_RS18195 (WP_009898654.1, 192 aa)
Not found in this genome: HemA (COG0373), HemL (COG0001), HemF (COG0408), HemY (COG1232), HemJ (COG1981), HemH (COG0276)
